Organism: Salipiger mucosus DSM 16094. Proteins placed by automatic annotation (unreviewed entries).

Member: L-erythrulose-1-phosphate isomerase (EC 5.3.1.33). Genes: tpiA (Salmuc_04719, S9RNH5)
  L-erythrulose 1-phosphate = D-erythrulose 4-phosphate [RHEA:49588]

Pathway: erythritol degradation (carbohydrate metabolism) in Salipiger mucosus DSM 16094.
